Organism: Roseicyclus mahoneyensis. Proteins placed by automatic annotation (unreviewed entries).

Sub-pathway: L-seryl-tRNA(Sec) from L-serine and tRNA(Sec)
Step 1 of 1: serine--tRNA ligase (EC 6.1.1.11). Genes: serS (C7455_103203, A0A316GNH9)
  tRNA(Sec) + L-serine + ATP = L-seryl-tRNA(Sec) + AMP + diphosphate + H(+) [RHEA:42580]
  tRNA(Ser) + L-serine + ATP = L-seryl-tRNA(Ser) + AMP + diphosphate + H(+) [RHEA:12292]

Pathway: selenocysteinyl-tRNA(Sec) biosynthesis (aminoacyl-trna biosynthesis) in Roseicyclus mahoneyensis.
